Pathway: Biosynthesis of various plant secondary metabolites - Metabacillus sp. B2-18
KEGG pathway mebz00999
Organism: Metabacillus sp. B2-18 (Prokaryotes > Bacteria > Bacilli > Metabacillus)
The steps and any description are KEGG's general ones. This genome's genes are matched to them by orthology.
Class: Metabolism > Biosynthesis of other secondary metabolites

Reactions
- L-Methionine => S-Adenosyl-L-methionine. Orthophosphate + Diphosphate + S-Adenosyl-L-methionine <=> ATP + L-Methionine + H2O (R00177, EC 2.5.1.6). Catalysed by S-adenosylmethionine synthetase: metK (LPC09_19430).
- cis-beta-D-Glucosyl-2-hydroxycinnamate => cis-2-Hydroxycinnamate. cis-beta-D-Glucosyl-2-hydroxycinnamate + H2O <=> cis-2-Hydroxycinnamate + D-Glucose (R04998, EC 3.2.1.21). Catalysed by beta-glucosidase: LPC09_05655; beta-glucosidase: LPC09_24465.
- 3-Dehydroshikimate => 3,5-Dehydroshikimate. 3-Dehydroshikimate + NADP+ <=> 3,5-Dehydroshikimate + NADPH + H+ (R12885, EC 1.1.1.25). Catalysed by shikimate dehydrogenase: LPC09_17870.
